A KEGG organism pathway
Organism: Trichosporon asahii var. asahii (Eukaryotes > Fungi > Basidiomycetes > Tremellomycetes)
Projected from a reference pathway through KEGG orthologs, so not all of it need apply to this organism.

[Reaction sequence 1]
1. L-Glutamate => 4-Aminobutanoate. L-Glutamate <=> 4-Aminobutanoate + CO2 (R00261, EC 4.1.1.15). Catalysed by glutamate decarboxylase: A1Q1_00334.
2. 4-Aminobutanoate <=> Succinate semialdehyde. 4-Aminobutanoate + 2-Oxoglutarate <=> Succinate semialdehyde + L-Glutamate (R01648, EC 2.6.1.19). Catalysed by 4-aminobutyrate aminotransferase: A1Q1_04094; 4-aminobutyrate aminotransferase / (S)-3-amino-2-methylpropionate transaminase: A1Q1_08280.
3. Succinate semialdehyde => Succinate. Succinate semialdehyde + NAD+ + H2O <=> Succinate + NADH + H+ (R00713, EC 1.2.1.16). Catalysed by succinate-semialdehyde dehydrogenase / glutarate-semialdehyde dehydrogenase: A1Q1_04834, A1Q1_06920. Alternatively: Succinate semialdehyde + NADP+ + H2O <=> Succinate + NADPH + H+ (R00714, EC 1.2.1.16, 1.2.1.79). Catalysed by succinate-semialdehyde dehydrogenase / glutarate-semialdehyde dehydrogenase: A1Q1_04834, A1Q1_06920.

[Reaction sequence 2 (genes listed for only part of it)]
1. Acetyl-CoA <=> Acetoacetyl-CoA. 2 Acetyl-CoA <=> CoA + Acetoacetyl-CoA (R00238, EC 2.3.1.9). Catalysed by acetyl-CoA C-acetyltransferase: A1Q1_05989.
2. Acetoacetyl-CoA + Acetyl-CoA => (S)-3-Hydroxy-3-methylglutaryl-CoA. (S)-3-Hydroxy-3-methylglutaryl-CoA + CoA <=> Acetyl-CoA + H2O + Acetoacetyl-CoA (R01978, EC 2.3.3.10). Catalysed by hydroxymethylglutaryl-CoA synthase: A1Q1_00062.
3. (S)-3-Hydroxy-3-methylglutaryl-CoA => Acetoacetate + Acetyl-CoA. (S)-3-Hydroxy-3-methylglutaryl-CoA <=> Acetyl-CoA + Acetoacetate (R01360, EC 4.1.3.4). Catalysed by hydroxymethylglutaryl-CoA lyase: A1Q1_02699.
4. Acetoacetate <=> (R)-3-Hydroxybutanoate. Reaction R01361. No gene is listed for this step.
5. From the product of step 3: Acetoacetate => Acetone. Reaction R01366. No gene is listed for this step.

[Further reactions]
  Acetoacetate <=> Acetoacetyl-CoA. Succinyl-CoA + Acetoacetate <=> Succinate + Acetoacetyl-CoA (R00410, EC 2.8.3.5). Catalysed by 3-oxoacid CoA-transferase: A1Q1_01183, A1Q1_01191, A1Q1_03714.
  Acetoacetate => Acetoacetyl-CoA. ATP + Acetoacetate + CoA <=> AMP + Diphosphate + Acetoacetyl-CoA (R01357, EC 6.2.1.16). Catalysed by acetoacetyl-CoA synthetase: A1Q1_05486, A1Q1_07047.
  Pyruvate => (S)-2-Acetolactate. (S)-2-Acetolactate + CO2 <=> 2 Pyruvate (R00226, EC 2.2.1.6). Catalysed by acetolactate synthase I/II/III large subunit: A1Q1_00128; acetolactate synthase I/III small subunit: A1Q1_01482.
  Crotonoyl-CoA <=> (S)-3-Hydroxybutanoyl-CoA. (S)-3-Hydroxybutanoyl-CoA <=> Crotonoyl-CoA + H2O (R03026, EC 4.2.1.17). Catalysed by enoyl-CoA hydratase: A1Q1_02505.
  (S)-3-Hydroxybutanoyl-CoA <=> Acetoacetyl-CoA. (S)-3-Hydroxybutanoyl-CoA + NAD+ <=> Acetoacetyl-CoA + NADH + H+ (R01975, EC 1.1.1.35). Catalysed by 3-hydroxyacyl-CoA dehydrogenase: A1Q1_00338, A1Q1_03023, A1Q1_06701.
  (S)-3-Hydroxybutanoyl-CoA <=> Acetoacetyl-CoA. (S)-3-Hydroxybutanoyl-CoA + NADP+ <=> Acetoacetyl-CoA + NADPH + H+ (R01976, EC 1.1.1.157). Catalysed by 3-hydroxybutyryl-CoA dehydrogenase: A1Q1_03519.
  2-Oxoglutarate => 2-Hydroxyglutarate. 2-Hydroxyglutarate + FAD <=> 2-Oxoglutarate + FADH2 (R03534, EC 1.1.99.2). Catalysed by 2-hydroxyglutarate dehydrogenase: A1Q1_07526.

[Compounds on the reference map, across all species]
Pyruvate; Acetyl-CoA; L-Glutamate; 2-Oxoglutarate; Succinate; Succinyl-CoA; Fumarate; Methanol; Butanoyl-CoA; Acetoacetate; Acetone; Succinate semialdehyde; Butanoic acid; Acetoacetyl-CoA; 4-Aminobutanoate; (S)-3-Hydroxy-3-methylglutaryl-CoA; (R)-Malate; Diacetyl; (R)-Acetoin; Crotonoyl-CoA; 4-Hydroxybutanoic acid; (R)-3-Hydroxybutanoate; (S)-3-Hydroxybutanoyl-CoA; Maleic acid; Butanal; (S)-Acetoin; Propan-2-ol; Vinylacetyl-CoA; Glutaconyl-1-CoA; Butanoylphosphate; 2-Hydroxyglutarate; (R,R)-Butane-2,3-diol; (S,S)-Butane-2,3-diol; 2-Hydroxyglutaryl-CoA; (R)-3-Hydroxybutanoyl-CoA; (R)-3-((R)-3-Hydroxybutanoyloxy)butanoate; (S)-2-Acetolactate; 1-Butanol; Poly-beta-hydroxybutyrate; 3-Butynoate; 3-Butyn-1-al; 3-Butyn-1-ol; 4-Hydroxybutyryl-CoA; Methyl acetate; meso-2,3-Butanediol; Propane; Butane

Name of this pathway: Butanoate metabolism - Trichosporon asahii var. asahii
KEGG pathway tasa00650
Class: Metabolism > Carbohydrate metabolism

[Modules complete in this genome]
  GABA (gamma-Aminobutyrate) shunt (M00027)

[Related pathways]
  Glycolysis / Gluconeogenesis; Citrate cycle (TCA cycle); Alanine, aspartate and glutamate metabolism; Arginine and proline metabolism; Pyruvate metabolism; Vitamin B6 metabolism
